A KEGG organism pathway
Organism: Flavobacterium sediminilitoris (Prokaryotes > Bacteria > Bacteroidota > Flavobacterium)
Genes are placed on KEGG's reference pathway by orthology. The organism may not use every step.

Reactions
* (S)-3-Hydroxyhexadecanoyl-CoA <=> 3-Oxopalmitoyl-CoA. (S)-3-Hydroxyhexadecanoyl-CoA + NAD+ <=> 3-Oxopalmitoyl-CoA + NADH + H+ (R04737, EC 1.1.1.35). Catalysed by 3-hydroxyacyl-CoA dehydrogenase: LXD69_12910.
* 3-Oxopalmitoyl-CoA <=> Tetradecanoyl-CoA + Acetyl-CoA. Tetradecanoyl-CoA + Acetyl-CoA <=> CoA + 3-Oxopalmitoyl-CoA (R03991, EC 2.3.1.16). Catalysed by acetyl-CoA acyltransferase: LXD69_12905.
* (S)-3-Hydroxytetradecanoyl-CoA <=> 3-Oxotetradecanoyl-CoA. (S)-3-Hydroxytetradecanoyl-CoA + NAD+ <=> 3-Oxotetradecanoyl-CoA + NADH (R04739, EC 1.1.1.35). Catalysed by 3-hydroxyacyl-CoA dehydrogenase: LXD69_12910.
* 3-Oxotetradecanoyl-CoA <=> Lauroyl-CoA + Acetyl-CoA. Lauroyl-CoA + Acetyl-CoA <=> CoA + 3-Oxotetradecanoyl-CoA (R03858, EC 2.3.1.16). Catalysed by acetyl-CoA acyltransferase: LXD69_12905.
* (S)-3-Hydroxydodecanoyl-CoA <=> 3-Oxododecanoyl-CoA. (S)-3-Hydroxydodecanoyl-CoA + NAD+ <=> 3-Oxododecanoyl-CoA + NADH + H+ (R04741, EC 1.1.1.35). Catalysed by 3-hydroxyacyl-CoA dehydrogenase: LXD69_12910.
* 3-Oxododecanoyl-CoA <=> Decanoyl-CoA + Acetyl-CoA. Decanoyl-CoA + Acetyl-CoA <=> CoA + 3-Oxododecanoyl-CoA (R04742, EC 2.3.1.16). Catalysed by acetyl-CoA acyltransferase: LXD69_12905.
* (S)-Hydroxydecanoyl-CoA <=> 3-Oxodecanoyl-CoA. (S)-Hydroxydecanoyl-CoA + NAD+ <=> 3-Oxodecanoyl-CoA + NADH + H+ (R04743, EC 1.1.1.35). Catalysed by 3-hydroxyacyl-CoA dehydrogenase: LXD69_12910.
* 3-Oxodecanoyl-CoA <=> Octanoyl-CoA + Acetyl-CoA. Octanoyl-CoA + Acetyl-CoA <=> CoA + 3-Oxodecanoyl-CoA (R03778, EC 2.3.1.16). Catalysed by acetyl-CoA acyltransferase: LXD69_12905.
* (S)-3-Hydroxyoctanoyl-CoA <=> 3-Oxooctanoyl-CoA. (S)-3-Hydroxyoctanoyl-CoA + NAD+ <=> 3-Oxooctanoyl-CoA + NADH + H+ (R04745, EC 1.1.1.35). Catalysed by 3-hydroxyacyl-CoA dehydrogenase: LXD69_12910.
* 3-Oxooctanoyl-CoA <=> Hexanoyl-CoA + Acetyl-CoA. Hexanoyl-CoA + Acetyl-CoA <=> CoA + 3-Oxooctanoyl-CoA (R04747, EC 2.3.1.16). Catalysed by acetyl-CoA acyltransferase: LXD69_12905.
* (S)-Hydroxyhexanoyl-CoA <=> 3-Oxohexanoyl-CoA. (S)-Hydroxyhexanoyl-CoA + NAD+ <=> 3-Oxohexanoyl-CoA + NADH + H+ (R04748, EC 1.1.1.35). Catalysed by 3-hydroxyacyl-CoA dehydrogenase: LXD69_12910.
* 3-Oxohexanoyl-CoA <=> Butanoyl-CoA + Acetyl-CoA. Acetyl-CoA + Butanoyl-CoA <=> CoA + 3-Oxohexanoyl-CoA (R01177, EC 2.3.1.16, 2.3.1.9). Catalysed by acetyl-CoA C-acetyltransferase: LXD69_15345; acetyl-CoA acyltransferase: LXD69_12905.
* (S)-3-Hydroxybutanoyl-CoA <=> Acetoacetyl-CoA. (S)-3-Hydroxybutanoyl-CoA + NAD+ <=> Acetoacetyl-CoA + NADH + H+ (R01975, EC 1.1.1.35). Catalysed by 3-hydroxyacyl-CoA dehydrogenase: LXD69_12910.
* Acetoacetyl-CoA <=> Acetyl-CoA. 2 Acetyl-CoA <=> CoA + Acetoacetyl-CoA (R00238, EC 2.3.1.16, 2.3.1.9). Catalysed by acetyl-CoA C-acetyltransferase: LXD69_15345; acetyl-CoA acyltransferase: LXD69_12905.
* Hexadecanoic acid <=> Palmitoyl-CoA. ATP + Hexadecanoic acid + CoA <=> AMP + Palmitoyl-CoA + Diphosphate (R01280, EC 6.2.1.3). Catalysed by long-chain-fatty-acid---CoA ligase: LXD69_12920.
* Glutaryl-CoA => Crotonoyl-CoA. Glutaryl-CoA + FAD <=> FADH2 + Crotonoyl-CoA + CO2 (R02487, EC 1.3.8.6). Catalysed by glutaryl-CoA dehydrogenase: LXD69_07025.

The pathway described above: Fatty acid degradation - Flavobacterium sediminilitoris
KEGG pathway fsd00071
Class: Metabolism > Lipid metabolism

Modules complete in this genome
* beta-Oxidation, acyl-CoA synthesis (M00086)
